Protein processing in endoplasmic reticulum - Vidua macroura (Pin-tailed whydah)
KEGG pathway vmc04141
Organism: Vidua macroura (Pin-tailed whydah) (Eukaryotes > Animals > Birds > Passeriformes)
Derived from the reference map by orthology, which does not show that the pathway is active here.
Only part of this genome's gene assignments is listed here.
Class: Genetic Information Processing > Folding, sorting and degradation

Interactions and regulation (reference wiring, genes placed by orthology)
  SEC13/SEC31A/SEC31B binds SEC23B group (SEC23B, SEC23A, SEC24B, SEC24D, SEC24C, SEC24A) and SAR1A/SAR1B.
  PREB activates SAR1A/SAR1B.
  ERO1A activates P4HB group (P4HB, PDIA4, PDIA6, ERP29, TXNDC5).
  UBXN4/UBXN6/NSFL1C binds VCP/128822737 [VCP].
  NPLOC4 binds VCP/128822737 [VCP] and UFD1.
  EIF2AK3 phosphorylates EIF2S1.
  EIF2AK3 activates NFE2L2.
  EIF2S1 activates ATF4.
  WFS1 inhibits ATF6.
  ERN2/ERN1 activates TRAF2 and XBP1.
  TRAF2 activates MAP3K5.
  BCL2 inhibits BAK1.
  BAK1 activates CAPN11 group (CAPN11, CAPN1, CAPN2, 128807435 [CAPN2]).

Genes
  OST4 (128821175): dolichyl-diphosphooligosaccharide---protein glycosyltransferase subunit 4 [K00730]
  MOGS (128806912): mannosyl-oligosaccharide glucosidase [K01228; EC 3.2.1.106]
  MAN1A2 (128804396): mannosyl-oligosaccharide alpha-1,2-mannosidase [K01230; EC 3.2.1.113]
  MAN1A1 (128804928): mannosyl-oligosaccharide alpha-1,2-mannosidase [K01230; EC 3.2.1.113]
  MAN1C1 (128818887): mannosyl-oligosaccharide alpha-1,2-mannosidase [K01230; EC 3.2.1.113]
  CAPN11 (128805193): calpain-1 [K01367; EC 3.4.22.52]
  CAPN1 (128821044): calpain-1 [K01367; EC 3.4.22.52]
  BCL2 (128815844): apoptosis regulator Bcl-2 [K02161]
  SKP1 (128814783): S-phase kinase-associated protein 1 [K03094]
  TRAF2 (128817863): TNF receptor-associated factor 2 [K03173; EC 2.3.2.27]
  EIF2S1 (128809564): translation initiation factor 2 subunit 1 [K03237]
  HSPA8 (128818045): heat shock 70kDa protein 1/6/8 [K03283]
  CUL1 (128804854): cullin 1 [K03347]
  CAPN2 (128804931): calpain-2 [K03853; EC 3.4.22.53]
  128807435: calpain-2 [K03853; EC 3.4.22.53]
  RBX1 (128808184): E3 ubiquitin-protein ligase RBX1 [K03868; EC 2.3.2.32]
  ATF4 (128807827): cyclic AMP-dependent transcription factor ATF-4 [K04374]
  MAP3K5 (128804619): mitogen-activated protein kinase kinase kinase 5 [K04426; EC 2.7.11.25]
  MAPK10 (128806485): mitogen-activated protein kinase 8/9/10 (c-Jun N-terminal kinase) [K04440; EC 2.7.11.24]
  MAPK8 (128810566): mitogen-activated protein kinase 8/9/10 (c-Jun N-terminal kinase) [K04440; EC 2.7.11.24]
  MAPK9 (128814666): mitogen-activated protein kinase 8/9/10 (c-Jun N-terminal kinase) [K04440; EC 2.7.11.24]
  UBQLN4 (128820348): ubiquilin [K04523]
  UBQLN1 (128822681): ubiquilin [K04523]
  PRKN (128804797): parkin [K04556; EC 2.3.2.31]
  NFE2L2 (128810029): nuclear factor erythroid 2-related factor 2 [K05638]
  UBE2D3 (128805933): ubiquitin-conjugating enzyme E2 D [K06689; EC 2.3.2.23]
  UBE2D1 (128811031): ubiquitin-conjugating enzyme E2 D [K06689; EC 2.3.2.23]
  UBE2D2 (128814663): ubiquitin-conjugating enzyme E2 D [K06689; EC 2.3.2.23]
  STT3B (128805993): dolichyl-diphosphooligosaccharide---protein glycosyltransferase [K07151; EC 2.4.99.18]
  STT3A (128818068): dolichyl-diphosphooligosaccharide---protein glycosyltransferase [K07151; EC 2.4.99.18]
  SEC61G (128804293): protein transport protein SEC61 subunit gamma and related proteins [K07342]
  MBTPS2 (128803071): S2P endopeptidase [K07765; EC 3.4.24.85]
  SAR1A (128810967): GTP-binding protein SAR1 [K07953; EC 3.6.5.-]
  SAR1B (128814779): GTP-binding protein SAR1 [K07953; EC 3.6.5.-]
  PDIA3 (128813493): protein disulfide-isomerase A3 [K08056; EC 5.3.4.1]
  CALR (128803039): calreticulin [K08057]
  MBTPS1 (128812948): membrane-bound transcription factor site-1 protease [K08653; EC 3.4.21.112]
  ERN2 (128815503): serine/threonine-protein kinase/endoribonuclease IRE1 [K08852; EC 2.7.11.1, 3.1.26.-]
  ERN1 (128816838): serine/threonine-protein kinase/endoribonuclease IRE1 [K08852; EC 2.7.11.1, 3.1.26.-]
  EIF2AK3 (128806471): eukaryotic translation initiation factor 2-alpha kinase 3 [K08860; EC 2.7.11.1]
  XBP1 (128816547): X box-binding protein 1 [K09027]
  ATF6 (128811763): cyclic AMP-dependent transcription factor ATF-6 alpha [K09054]
  SEC61B (128808494): protein transport protein SEC61 subunit beta [K09481]
  HSP90B1 (128807339): heat shock protein 90kDa beta [K09487]
  HSPA5 (128817868): endoplasmic reticulum chaperone BiP [K09490; EC 5.6.1.10]
  128820385: DnaJ homolog subfamily A member 1 [K09502]
  DNAJA1 (128821635): DnaJ homolog subfamily A member 1 [K09502]
  DNAJA2 (128812698): DnaJ homolog subfamily A member 2 [K09503]
  DNAJB1 (128821350): DnaJ homolog subfamily B member 1 [K09507]
  DNAJB2 (128810179): DnaJ homolog subfamily B member 2 [K09508]
  DNAJB11 (128812274): DnaJ homolog subfamily B member 11 [K09517]
  DNAJC1 (128816980): DnaJ homolog subfamily C member 1 [K09521]
  DNAJC3 (128802926): DnaJ homolog subfamily C member 3 [K09523]
  DNAJC5 (128815835): DnaJ homolog subfamily C member 5 [K09525]
  DNAJC5B (128816567): DnaJ homolog subfamily C member 5 [K09525]
  DNAJC5G (128821179): DnaJ homolog subfamily C member 5 [K09525]
  DNAJC10 (128809869): DnaJ homolog subfamily C member 10 [K09530; EC 1.8.4.-]
  SEC63 (128805265): translocation protein SEC63 [K09540]
  CRYAA (128803429): crystallin, alpha A [K09541]
  CRYAB (128818055): crystallin, alpha B [K09542]
  BAG1 (128814788): BCL2-associated athanogene 1 [K09555]
  BAG2 (128805680): BCL2-associated athanogene 2 [K09556]
  STUB1 (128815411): STIP1 homology and U-box containing protein 1 [K09561; EC 2.3.2.27]
  P4HB (128816683): protein disulfide-isomerase A1 [K09580; EC 5.3.4.1]
  PDIA4 (128807859): protein disulfide-isomerase A4 [K09582; EC 5.3.4.1]
  PDIA6 (128804615): protein disulfide-isomerase A6 [K09584; EC 5.3.4.1]
  ERP29 (128816135): endoplasmic reticulum protein 29 [K09586]
  LMAN2 (128814963): lectin, mannose-binding 2 [K10082]
  EDEM1 (128813798): ER degradation enhancer, mannosidase alpha-like 1 [K10084]
  EDEM2 (128815704): ER degradation enhancer, mannosidase alpha-like 2 [K10085]
  EDEM3 (128811173): ER degradation enhancer, mannosidase alpha-like 3 [K10086]
  FBXO2 (128818331): F-box protein 2 [K10099]
  128818332: F-box protein 6 [K10100]
  UBE2G1 (128817186): ubiquitin-conjugating enzyme E2 G1 [K10575; EC 2.3.2.23]
  UBE4B (128818264): ubiquitin conjugation factor E4 B [K10597; EC 2.3.2.27]
  AMFR (128812760): E3 ubiquitin-protein ligase AMFR [K10636; EC 2.3.2.36]
  MARCHF6 (128819759): E3 ubiquitin-protein ligase MARCH6 [K10661; EC 2.3.2.27]
  RNF185 (128816394): E3 ubiquitin-protein ligase RNF5/185 [K10666; EC 2.3.2.27]
  RAD23A (128803041): UV excision repair protein RAD23 [K10839]
  RAD23B (128821643): UV excision repair protein RAD23 [K10839]
  ERO1A (128809270): ERO1-like protein alpha [K10950; EC 1.8.4.-]
  SEC61A2 (128807988): protein transport protein SEC61 subunit alpha [K10956]
  SEC61A1 (128813874): protein transport protein SEC61 subunit alpha [K10956]
  DERL1 (128812958): Derlin-1 [K11519]
  UGGT2 (128802915): UDP-glucose:glycoprotein glucosyltransferase [K11718; EC 2.4.1.-]
  UGGT1 (128812015): UDP-glucose:glycoprotein glucosyltransferase [K11718; EC 2.4.1.-]
  ATXN3 (128808346): ataxin-3 [K11863; EC 3.4.22.-]
  SEC62 (128812184): translocation protein SEC62 [K12275]
  RPN1 (128813948): dolichyl-diphosphooligosaccharide---protein glycosyltransferase subunit 1 (ribophorin I) [K12666]
  RPN2 (128815922): dolichyl-diphosphooligosaccharide---protein glycosyltransferase subunit 2 (ribophorin II) [K12667]
  DAD1 (128819787): dolichyl-diphosphooligosaccharide---protein glycosyltransferase subunit DAD1/OST2 [K12668]
  DDOST (128818402): dolichyl-diphosphooligosaccharide---protein glycosyltransferase subunit DDOST/WBP1 [K12670]
  SSR1 (128820011): translocon-associated protein subunit alpha [K13249]
  VCP (128822085): transitional endoplasmic reticulum ATPase [K13525]
  128822737: transitional endoplasmic reticulum ATPase [K13525]
  YOD1 (128818682): ubiquitin thioesterase OTU1 [K13719; EC 3.1.2.-]
  TXNDC5 (128809382): thioredoxin domain-containing protein 5 [K13984; EC 5.3.4.1]
  DERL3 (128816474): Derlin-2/3 [K13989]
  DERL2 (128817162): Derlin-2/3 [K13989]
  CKAP4 (128807808): cytoskeleton-associated protein 4 [K13999]
  RRBP1 (128804984): ribosome-binding protein 1 [K14000]
  PREB (128821162): prolactin regulatory element-binding protein [K14003]
  SEC13 (128813688): protein transport protein SEC13 [K14004]
  SEC31A (128805992): protein transport protein SEC31 [K14005]
  SEC31B (128810475): protein transport protein SEC31 [K14005]
  SEC23B (128805046): protein transport protein SEC23 [K14006]
  SEC23A (128808945): protein transport protein SEC23 [K14006]
  SEC24B (128806282): protein transport protein SEC24 [K14007]
  SEC24D (128806600): protein transport protein SEC24 [K14007]
  SEC24C (128810667): protein transport protein SEC24 [K14007]
  SEC24A (128814771): protein transport protein SEC24 [K14007]
  ERLEC1 (128805253): endoplasmic reticulum lectin 1 [K14008]
  TRAM1 (128803839): translocating chain-associated membrane protein 1 [K14010]
  UBXN6 (128819185): UBX domain-containing protein 6 [K14011]
  NSFL1C (128815721): UBX domain-containing protein 1 [K14012]
  NPLOC4 (128816776): nuclear protein localization protein 4 [K14015]
  UFD1 (128816491): ubiquitin fusion degradation protein 1 [K14016]
  PLAA (128822037): phospholipase A-2-activating protein [K14018]
  WFS1 (128806479): wolfamin [K14020]
  BAK1 (128818766): Bcl-2 homologous antagonist/killer [K14021]
  SELENOS (128813157): selenoprotein S [K14025]
  SEL1L (128808610): SEL1 protein [K14026]
  HERPUD1 (128812891): homocysteine-responsive endoplasmic reticulum-resident ubiquitin-like domain member 1 protein [K14027]
  TUSC3 (128806599): dolichyl-diphosphooligosaccharide---protein glycosyltransferase subunit MAGT1/TUSC3 [K19478]
  MAGT1 (128814263): dolichyl-diphosphooligosaccharide---protein glycosyltransferase subunit MAGT1/TUSC3 [K19478]
  MAN1B1 (128817830): endoplasmic reticulum Man9GlcNAc2 1,2-alpha-mannosidase [K23741; EC 3.2.1.209]
  UBXN4 (128809645): UBX domain-containing protein 1/4 [K24348]
  OSTC (128806654): oligosaccharyltransferase complex subunit OSTC [K26501]
  KRTCAP2 (128820438): dolichyl-diphosphooligosaccharide--protein glycosyltransferase subunit KCP2 [K28202]
